Glycine, serine and threonine metabolism - Fusarium musae
KEGG pathway fmu00260
Organism: Fusarium musae (Eukaryotes > Fungi > Ascomycetes > Sordariomycetes)
Genes are placed on KEGG's reference pathway by orthology. The organism may not use every step.
Class: Metabolism > Amino acid metabolism

[Threonine biosynthesis, aspartate => homoserine => threonine (module M00018, complete in this genome)]
(1) L-Aspartate => 4-Phospho-L-aspartate. ATP + L-Aspartate <=> ADP + 4-Phospho-L-aspartate (R00480, EC 2.7.2.4). Catalysed by aspartate kinase: J7337_003113, FUB3 (J7337_003449).
(2) 4-Phospho-L-aspartate => L-Aspartate 4-semialdehyde. L-Aspartate 4-semialdehyde + Orthophosphate + NADP+ <=> 4-Phospho-L-aspartate + NADPH + H+ (R02291, EC 1.2.1.11). Catalysed by aspartate-semialdehyde dehydrogenase: J7337_008514.
(3) L-Aspartate 4-semialdehyde <=> L-Homoserine. L-Homoserine + NAD+ <=> L-Aspartate 4-semialdehyde + NADH + H+ (R01773, EC 1.1.1.3). Catalysed by homoserine dehydrogenase: J7337_003832. Alternatively: L-Homoserine + NADP+ <=> L-Aspartate 4-semialdehyde + NADPH + H+ (R01775, EC 1.1.1.3). Catalysed by homoserine dehydrogenase: J7337_003832.
(4) L-Homoserine => O-Phospho-L-homoserine. ATP + L-Homoserine <=> ADP + O-Phospho-L-homoserine (R01771, EC 2.7.1.39). Catalysed by homoserine kinase: J7337_005909.
(5) O-Phospho-L-homoserine => L-Threonine. O-Phospho-L-homoserine + H2O <=> L-Threonine + Orthophosphate (R01466, EC 4.2.3.1). Catalysed by threonine synthase: J7337_004810.

[Serine biosynthesis, glycerate-3P => serine (module M00020, complete in this genome)]
(1) 3-Phospho-D-glycerate <=> 3-Phosphonooxypyruvate. 3-Phospho-D-glycerate + NAD+ <=> 3-Phosphonooxypyruvate + NADH + H+ (R01513, EC 1.1.1.95). Catalysed by D-3-phosphoglycerate dehydrogenase / 2-oxoglutarate reductase: SER33 (J7337_003156), J7337_004038.
(2) 3-Phosphonooxypyruvate <=> O-Phospho-L-serine. O-Phospho-L-serine + 2-Oxoglutarate <=> 3-Phosphonooxypyruvate + L-Glutamate (R04173, EC 2.6.1.52). Catalysed by phosphoserine aminotransferase: J7337_006915.
(3) O-Phospho-L-serine => L-Serine. O-Phospho-L-serine + H2O <=> L-Serine + Orthophosphate (R00582, EC 3.1.3.3). Catalysed by phosphoserine phosphatase: J7337_008547.

[Glycine cleavage system (module M00621, complete in this genome)]
(1) Glycine + Lipoylprotein <=> [Protein]-S8-aminomethyldihydrolipoyllysine + CO2 (R03425, EC 1.4.4.2). Catalysed by glycine cleavage system P protein (glycine dehydrogenase): J7337_008680.
(2) [Protein]-S8-aminomethyldihydrolipoyllysine + Tetrahydrofolate <=> Dihydrolipoylprotein + 5,10-Methylenetetrahydrofolate + Ammonia (R04125, EC 2.1.2.10). Catalysed by glycine cleavage system T protein (aminomethyltransferase): J7337_000744.
(3) Dihydrolipoylprotein => Lipoylprotein. Dihydrolipoylprotein + NAD+ <=> Lipoylprotein + NADH + H+ (R03815, EC 1.8.1.4). Catalysed by dihydrolipoyl dehydrogenase: LPD1 (J7337_007114).
(4) From the substrate of step 2: Glycine + Tetrahydrofolate => Ammonia + 5,10-Methylenetetrahydrofolate. Glycine + Tetrahydrofolate + NAD+ <=> 5,10-Methylenetetrahydrofolate + Ammonia + CO2 + NADH + H+ (R01221, EC 1.4.1.27). Catalysed by glycine cleavage system P protein (glycine dehydrogenase): J7337_008680; dihydrolipoyl dehydrogenase: LPD1; glycine cleavage system T protein (aminomethyltransferase): J7337_000744; glycine cleavage system H protein: J7337_008681, J7337_009285.

[Cysteine biosynthesis, homocysteine + serine => cysteine (module M00338, complete in this genome)]
(1) L-Serine + L-Homocysteine => L-Cystathionine. L-Serine + L-Homocysteine <=> L-Cystathionine + H2O (R01290, EC 4.2.1.22). Catalysed by cystathionine beta-synthase: J7337_002177.
(2) L-Cystathionine <=> L-Cysteine. L-Cystathionine + H2O <=> L-Cysteine + Ammonia + 2-Oxobutanoate (R01001, EC 4.4.1.1). Catalysed by cystathionine gamma-lyase: CYS3 (J7337_000715).

[Betaine degradation, bacteria, betaine => pyruvate (module M00975, partly present)]
(1) Betaine => N,N-Dimethylglycine. Reaction R13016. No gene is listed for this step.
(2) N,N-Dimethylglycine => Sarcosine. N,N-Dimethylglycine + Tetrahydrofolate + Oxygen <=> Sarcosine + 5,10-Methylenetetrahydrofolate + Hydrogen peroxide (R01564, EC 1.5.3.10). Catalysed by dimethylglycine oxidase: J7337_013376.
(3) Sarcosine => Glycine. Sarcosine + H2O + Oxygen <=> Glycine + Formaldehyde + Hydrogen peroxide (R00610, EC 1.5.3.1). Catalysed by sarcosine oxidase / L-pipecolate oxidase: J7337_002170, J7337_007246, J7337_008439, J7337_009465, J7337_010951, J7337_012947, J7337_013311, J7337_013398, J7337_013716.
(4) Glycine <=> L-Serine. 5,10-Methylenetetrahydrofolate + Glycine + H2O <=> Tetrahydrofolate + L-Serine (R00945, EC 2.1.2.1). Catalysed by glycine hydroxymethyltransferase: CBS2_1 (J7337_005509), J7337_006996, CBS2_2 (J7337_008682).
(5) L-Serine => Pyruvate. L-Serine <=> Pyruvate + Ammonia (R00220, EC 4.3.1.17, 4.3.1.19). Catalysed by threonine dehydratase: J7337_001608, J7337_005753; L-serine/L-threonine ammonia-lyase: J7337_002945.

[Further reactions]
* Betaine aldehyde => Betaine. Betaine aldehyde + NAD+ + H2O <=> Betaine + NADH + 2 H+ (R02565, EC 1.2.1.8). Catalysed by betaine-aldehyde dehydrogenase: J7337_004301.
* Betaine aldehyde => Betaine. Betaine aldehyde + NADP+ + H2O <=> Betaine + NADPH + 2 H+ (R02566, EC 1.2.1.8). Catalysed by betaine-aldehyde dehydrogenase: J7337_004301.
* L-Threonine <=> Glycine. L-Threonine <=> Glycine + Acetaldehyde (R00751, EC 4.1.2.48). Catalysed by threonine aldolase: J7337_004258, J7337_009524, J7337_011373.
* Glycine => Glyoxylate. Glycine + H2O + Oxygen <=> Glyoxylate + Ammonia + Hydrogen peroxide (R00366, EC 1.4.3.3). Catalysed by D-amino-acid oxidase: J7337_000052, J7337_000144, J7337_004523, J7337_006168, J7337_008080, J7337_011907.
* Aminoacetone => Methylglyoxal. Aminoacetone + H2O + Oxygen <=> Methylglyoxal + Ammonia + Hydrogen peroxide (R02529, EC 1.4.3.21, 1.4.3.4). Catalysed by monoamine oxidase: J7337_001781, J7337_004545, J7337_008037, J7337_012106, J7337_012988; primary-amine oxidase: J7337_005054, J7337_006406, J7337_006437, J7337_007324, J7337_007553, J7337_010162, J7337_012218, J7337_012783, J7337_013471.
* Glycine <=> Glyoxylate. Glycine + 2-Oxoglutarate <=> Glyoxylate + L-Glutamate (R00372, EC 2.6.1.44). Catalysed by alanine-glyoxylate transaminase / serine-glyoxylate transaminase / serine-pyruvate transaminase: J7337_009973.
* Glycine => 5-Aminolevulinate. Succinyl-CoA + Glycine <=> 5-Aminolevulinate + CoA + CO2 (R00830, EC 2.3.1.37). Catalysed by 5-aminolevulinate synthase: ALV1 (J7337_002449).
* Glycine <=> L-Allothreonine. L-Allothreonine <=> Glycine + Acetaldehyde (R06171, EC 4.1.2.48). Catalysed by threonine aldolase: J7337_004258, J7337_009524, J7337_011373.
* L-Allothreonine => L-2-Amino-3-oxobutanoic acid. L-Allothreonine + NADP+ <=> L-2-Amino-3-oxobutanoic acid + NADPH + H+ (R10851, EC 1.1.1.381). Catalysed by 3-hydroxy acid dehydrogenase / malonic semialdehyde reductase: J7337_011727, J7337_012521.
* L-Threonine => 2-Oxobutanoate. L-Threonine <=> 2-Oxobutanoate + Ammonia (R00996, EC 4.3.1.19). Catalysed by threonine dehydratase: J7337_001608, J7337_005753; L-serine/L-threonine ammonia-lyase: J7337_002945.
* L-Serine <=> Hydroxypyruvate. L-Serine + Pyruvate <=> Hydroxypyruvate + L-Alanine (R00585, EC 2.6.1.51). Catalysed by alanine-glyoxylate transaminase / serine-glyoxylate transaminase / serine-pyruvate transaminase: J7337_009973.
* L-Serine <=> Glycine. L-Serine + Glyoxylate <=> Hydroxypyruvate + Glycine (R00588, EC 2.6.1.45). Catalysed by alanine-glyoxylate transaminase / serine-glyoxylate transaminase / serine-pyruvate transaminase: J7337_009973.
* D-Serine <=> Pyruvate. D-Serine <=> Pyruvate + Ammonia (R00221, EC 4.3.1.18). Catalysed by D-serine ammonia-lyase: J7337_005329.
* L-Serine => L-Cysteine. L-Serine + Hydrogen sulfide <=> L-Cysteine + H2O (R00891, EC 4.2.1.22). Catalysed by cystathionine beta-synthase: J7337_002177.
* L-Serine => Phosphatidylserine. CDP-diacylglycerol + L-Serine <=> CMP + Phosphatidylserine (R01800, EC 2.7.8.8). Catalysed by CDP-diacylglycerol---serine O-phosphatidyltransferase: PPS1 (J7337_007082).
* L-Serine => L-Tryptophan. L-Serine + Indoleglycerol phosphate <=> L-Tryptophan + D-Glyceraldehyde 3-phosphate + H2O (R02722, EC 4.2.1.20). Catalysed by tryptophan synthase: TRP3 (J7337_009810); tryptophan synthase beta chain: J7337_010921.
* D-Glycerate => 3-Phospho-D-glycerate. ATP + D-Glycerate <=> ADP + 3-Phospho-D-glycerate (R01514, EC 2.7.1.31). Catalysed by D-glycerate 3-kinase: J7337_003762, J7337_004196.
* D-Glycerate => 2-Phospho-D-glycerate. D-Glycerate + ATP <=> 2-Phospho-D-glycerate + ADP (R08572, EC 2.7.1.165). Catalysed by glycerate 2-kinase: J7337_003459.
* 2-Phospho-D-glycerate <=> 3-Phospho-D-glycerate (R01518, EC 5.4.2.11, 5.4.2.12). Catalysed by 2,3-bisphosphoglycerate-dependent phosphoglycerate mutase: J7337_002002; 2,3-bisphosphoglycerate-independent phosphoglycerate mutase: J7337_006722.

[Modules complete in this genome]
* Serine biosynthesis, glycerate-3P => serine (M00020)
* Cysteine biosynthesis, homocysteine + serine => cysteine (M00338)
* Threonine biosynthesis, aspartate => homoserine => threonine (M00018)
* Glycine cleavage system (M00621)
